AGORA2 Paraprevotella clara YIT 11840, a genome-scale metabolic model of Paraprevotella clara YIT 11840: subsystems with one or two reactions
Reactions are grouped by the subsystem they have in other AGORA2 strains.

Ascorbate and aldarate metabolism
1. 2-Dehydro-3-deoxy-L-arabinonate hydro-lyase, EC 4.2.1.43
   2-Dehydro-3-deoxy-L-pentonate → 2,5-Dioxopentanoate + H2O  (cytoplasm)
   Genes: g.27713.CDS.3064
2. galactarate dehydratase, EC 4.2.1.42
   D-Galactarate → 5-Dehydro-4-deoxy-D-glucarate + H2O  (cytoplasm)
   Genes: g.27713.CDS.655 or g.27713.CDS.714 or g.27713.CDS.2174 or g.27713.CDS.3222

Aminobenzoate degradation
1. 4 hydroxybenzoate carboxy lyase phenol forming
   4-hydroxybenzoate + H+ ⇌ CO2 + Phenol  (cytoplasm)
   Genes: g.27713.CDS.2018
2. 4-Nitrophenyl phosphate phosphohydrolase, EC 3.1.3.1, 3.1.3.2, 3.1.3.41
   4-nitrophenyl phosphate(2-) + H2O → H+ + phosphate + 4-Hydroxynitrobenzene, p-Nitrophenol  (cytoplasm)
   Genes: g.27713.CDS.35 or g.27713.CDS.1459

Methane metabolism
1. 6-phospho-3-hexuloisomerase, EC 5.3.1.27
   D-arabino-6-Phospho-hex-3-ulose ⇌ D-Fructose 6-phosphate  (cytoplasm)
   Genes: g.27713.CDS.838

Beta-alanine metabolism
1. Aminobutyraldehyde Dehydrogenase, EC 1.2.1.-, 1.2.1.19, 1.2.1.3
   4-Aminobutanal + H2O + NAD+ → 4-Aminobutanoate + 2 H+ + NADH  (cytoplasm)
   Genes: g.27713.CDS.688
2. Aspartate 1-Decarboxylase, EC 4.1.1.11, 4.1.1.15
   L-aspartate + H+ → beta-alanine + CO2  (cytoplasm)
   Genes: 762968.3.2163.peg

Phosphonate and phosphinate metabolism
1. 2 aminoethylphosphonate pyruvate transaminase, EC 2.6.1.37
   (2-Aminoethyl)phosphonate + Pyruvate → L-alanine + Phosphonoacetaldehyde  (cytoplasm)
   Genes: g.27713.CDS.16

Glutathione metabolism
1. Alanyl Aminopeptidase (Cys-Gly), EC 3.4.11.1, 3.4.11.2, 3.4.11.23, 3.4.13.-, 3.4.13.18
   L-cysteinylglycine + H2O → L-cysteine + Glycine  (cytoplasm)
   Genes: g.27713.CDS.3194 or g.27713.CDS.2731 or g.27713.CDS.1403 or g.27713.CDS.2219

Benzoate degradation
1. 4-carboxymuconolactone decarboxylase, EC 4.1.1.44
   2-Carboxy-2,5-dihydro-5-oxofuran-2-acetate + H+ → 5-Oxo-4,5-dihydrofuran-2-acetate + CO2  (cytoplasm)
   Genes: g.27713.CDS.3174

Nucleotide sugar metabolism
1. Glucose-1-Phosphate Thymidylyltransferase, EC 2.7.7.24
   dTTP + D-Glucose 1-phosphate + H+ → dTDP-glucose(2-) + Diphosphate  (cytoplasm)
   Genes: g.27713.CDS.1395
2. DTDPglucose 4, 6-Dehydratase, EC 4.2.1.46
   dTDP-glucose(2-) → dTDP-4-dehydro-6-deoxy-alpha-D-glucose(2-) + H2O  (cytoplasm)
   Genes: g.27713.CDS.3222 or g.27713.CDS.2174 or g.27713.CDS.714 or g.27713.CDS.655

Heparan sulfate degradation
1. B-galactosidase (Lactulose)
   H2O + Lactulose → D-Fructose + D-Galactose  (cytoplasm)
   Genes: 762968.3.565_12.peg

Glyoxylate and dicarboxylate metabolism
1. Glycoaldehyde:CO2 ligase, EC 4.1.1.40
   CO2 + glycolaldehyde → H+ + 3-hydroxypyruvate  (cytoplasm)
   Genes: g.27713.CDS.3174
2. Phosphoglycolate Phosphatase, EC 3.1.3.18
   2-phosphonatoglycolate(3-) + H2O → glycolate + phosphate  (cytoplasm)
   Genes: g.27713.CDS.1030 or g.27713.CDS.973 or g.27713.CDS.3270

tRNA Charging
1. Glutamyl-tRNA synthetase, EC 6.1.1.17
   ATP + L-glutamate + tRNA (Glu) → AMP + L-Glutamyl-tRNA(Glu) + Diphosphate  (cytoplasm)
   Genes: g.27713.CDS.3020

Tetrahydrobiopterin metabolism
1. GTP Cyclohydrolase I, EC 3.5.4.16
   GTP + H2O → 7,8-dihydroneopterin 3-triphosphate(4-) + Formate + H+  (cytoplasm)
   Genes: 762968.3.551_1.peg

Squalene and cholesterol synthesis
1. Isopentenyl-Diphosphate D-Isomerase, EC 5.3.3.2
   Isopentenyl diphosphate ⇌ Dimethylallyl diphosphate  (cytoplasm)
   Genes: g.27713.CDS.3320
2. Mevalonate Kinase (ATP) Cytosol
   ATP + (R)-mevalonate → (R)-5-phosphonatomevalonate(3-) + ADP + H+  (cytoplasm)
   Genes: g.27713.CDS.888 or g.27713.CDS.3082

O-glycan degradation
1. Sialidase, Cytosol (Neu2)
   GT1b + H2O → N-acetylneuraminate + GD1b  (cytoplasm)
   Genes: g.27713.CDS.3197 or g.27713.CDS.2051 or g.27713.CDS.2236 or g.27713.CDS.3363 or g.27713.CDS.391

Unassigned
1. Oxaloacetate Decarboxylase, EC 1.1.1.38, 1.1.1.40, 4.1.1.-, 4.1.1.3
   H+ + Oxaloacetate → CO2 + Pyruvate  (cytoplasm)
   Genes: g.27713.CDS.2028 or g.27713.CDS.544 or g.27713.CDS.2289

Aminophosphonate metabolism
1. phosphonoacetaldehyde hydrolase, EC 3.11.1.1
   H2O + Phosphonoacetaldehyde → Acetaldehyde + phosphate  (cytoplasm)
   Genes: g.27713.CDS.312

Others
1. NADPH protein-disulfide oxidoreductase
   NADP+ + Protein dithiol ⇌ H+ + NADPH + Protein disulfide  (cytoplasm)
   Genes: g.27713.CDS.267

Vitamin A metabolism
1. Retinol Dehydrogenase (All-Trans), EC 1.1.1.1, 1.1.1.105
   NAD+ + All-trans-Retinol ⇌ H+ + NADH + All-trans-Retinal  (cytoplasm)
   Genes: g.27713.CDS.3384

Carbon fixation in photosynthetic organisms
1. Sedoheptulose 1,7-bisphosphate 1-phosphohydrolase
   H2O + Sedoheptulose 1,7-bisphosphate → phosphate + Sedoheptulose 7-phosphate  (cytoplasm)
   Genes: g.27713.CDS.1226

Sulfur metabolism
1. Sulfate adenyltransferase, EC 2.7.7.4
   ATP + GTP + H2O + sulfate → 5-adenylyl sulfate(2-) + GDP + phosphate + Diphosphate  (cytoplasm)
   Genes: 762968.3.peg.2758 or 762968.3.peg.2759
2. Thioredoxin reductase (EC 1.8.1.9)
   H+ + NADPH + Oxidized thioredoxin ⇌ NADP+ + Reduced thioredoxin  (cytoplasm)
   Genes: g.27713.CDS.2574

ROS detoxification
1. Superoxide Dismutase, EC 1.15.1.1
   2 H+ + 2 superoxide → Hydrogen peroxide + O2  (cytoplasm)
   Genes: g.27713.CDS.2254
2. hydrogen peroxide reductase (thioredoxin), EC 1.11.1.7
   Hydrogen peroxide + Reduced thioredoxin → 2 H2O + Oxidized thioredoxin  (cytoplasm)
   Genes: g.27713.CDS.2733 or g.27713.CDS.2282

Bile acid synthesis
1. Alcohol Dehydrogenase Bile Acid Biosynthesis
   NAD+ + 5beta-cholestane-3alpha,7alpha,26-triol ⇌ H+ + NADH + 3alpha,7alpha-dihydroxy-5beta-cholestan-26-al  (cytoplasm)
   Genes: g.27713.CDS.3384